L-leucine biosynthesis in Malus domestica

Class: Amino-acid biosynthesis. Proteins placed by automatic annotation (unreviewed entries).

Sub-pathway: L-leucine from 3-methyl-2-oxobutanoate
Step 1 of 4: 2-isopropylmalate synthase (EC 2.3.3.13). Genes: DVH24_039401 (A0A498I0D3), DVH24_034018 (A0A498KQL4)
  3-methyl-2-oxobutanoate + acetyl-CoA + H2O = (2S)-2-isopropylmalate + CoA + H(+) [RHEA:21524]
Step 3 of 4: 3-isopropylmalate dehydrogenase (EC 1.1.1.85). Genes: DVH24_031213 (A0A498HDM2)
  (2R,3S)-3-isopropylmalate + NAD(+) = 4-methyl-2-oxopentanoate + CO2 + NADH [RHEA:32271]

Not placed at a step:
Other members. Genes: DVH24_018632 (A0A498HPE0)
